Lipopolysaccharide biosynthesis in Vibrio ziniensis

Class: Bacterial outer membrane biogenesis. Proteins placed by automatic annotation (unreviewed entries).

Member: 3-deoxy-8-phosphooctulonate synthase (EC 2.5.1.55). Genes: kdsA (G5S32_10790, A0A6G7CK83)
  D-arabinose 5-phosphate + phosphoenolpyruvate + H2O = 3-deoxy-alpha-D-manno-2-octulosonate-8-phosphate + phosphate [RHEA:14053]
Member: Kdo2-lipid IVA acyltransferase (EC 2.3.1.241). Genes: lpxL (G5S32_14160, A0A6G7CLU5)
  an alpha-Kdo-(2->4)-alpha-Kdo-(2->6)-lipid IVA + a fatty acyl-[ACP] = an alpha-Kdo-(2->4)-alpha-Kdo-(2->6)-(acyl)-lipid IVA + holo-[ACP] [RHEA:69396]
Member: acyl-Kdo2-lipid IVA acyltransferase (EC 2.3.1.243). Genes: lpxM (G5S32_14015, A0A6G7CLL4)
  an alpha-Kdo-(2->4)-alpha-Kdo-(2->6)-(acyl)-lipid IVA + a fatty acyl-[ACP] = an alpha-Kdo-(2->4)-alpha-Kdo-(2->6)-lipid A + holo-[ACP] [RHEA:69400]
